Organism: Aneurinibacillus soli CB4, genome GCF_002355375.1 (Bacilli); 2 of 11 orthologous groups of one pathway present.

- Gnl, Gluconolactonase (COG3386; EC 3.1.1.17): CB4_RS02100 (WP_096463368.1, 383 aa), CB4_RS18025 (WP_146226653.1, 918 aa)
  D-glucono-1,5-lactone + H2O = D-gluconate + H(+)
- Gad, Gluconate dehydratase (COG4948; EC 4.2.1.39): CB4_RS18460 (WP_096467202.1, 367 aa)
  D-gluconate = 2-dehydro-3-deoxy-D-gluconate + H2O
Not found in this genome: Gdh (COG1063), Gld (COG2303), GntK (COG3265), GntF (COG1070), CutA (COG1529), CutB (COG1319), CutC (COG2080), GckA (COG2379), GarK (COG1929)

Pathway or system: Non-phosphorylated Entner-Doudoroff pathway.
